KBase model GCF_000025505.1, a genome-scale metabolic model of Ferroglobus placidus DSM 10642: subsystems with one or two reactions
The model file names no subsystems; reactions are grouped by the subsystem or pathway that their identifiers have in BiGG, VMH, KEGG or MetaCyc, so a group may be only a fragment of its pathway.

Benzoate degradation
1. (S)-3-Hydroxybutanoyl-CoA:NADP+ oxidoreductase (rxn01452_c0), EC 1.1.1.157
   NADP + (S)-3-Hydroxybutyryl-CoA ⇌ NADPH + H+ + Acetoacetyl-CoA  (cytosol)
   Genes: FERP_RS11610 and FERP_RS05010

(aminomethyl)phosphonate degradation
1. diphosphate phosphohydrolase (rxn00001_c0), EC 3.6.1.1
   H2O + PPi → 2 Phosphate + H+  (cytosol)
   Genes: FERP_RS06285

Transport, extracellular
1. Na+/Proline-L symporter (rxn05221_c0)
   L-Proline [extracellular space] + Na+ [extracellular space] ⇌ L-Proline [cytosol] + Na+ [cytosol]
   Genes: FERP_RS11580 and FERP_RS04965 and FERP_RS12355
2. calcium transport in/out via proton antiporter (rxn05514_c0), EC 2.A.19.-.-
   Ca2+ [extracellular space] + H+ [cytosol] → Ca2+ [cytosol] + H+ [extracellular space]

Transport, Vacuolar
1. H2Ot5 (rxn05319_c0)
   H2O [cytosol] → H2O [extracellular space]

Purine and Pyrimidine Biosynthesis
1. dihydroorotic acid (menaquinone-8) (rxn08336_c0), EC 1.3.3.1
   S-Dihydroorotate + Menaquinone 8 → Orotate + Menaquinol 8  (cytosol)
   Genes: FERP_RS00270 and FERP_RS04710

Sulfur metabolism
1. AMP,sulfite:acceptor oxidoreductase (adenosine-5'-phosphosulfate-forming) (rxn11934_c0), EC 1.8.99.2
   APS + FADH2 → FAD + AMP + 2 H+ + Sulfite  (cytosol)
   Genes: FERP_RS11110

Peptidoglycan Metabolism
1. Undecaprenyl-diphospho-N-acetylmuramoyl-(N-acetylglucosamine)- (rxn03406_c0), EC 6.3.1.2
   ATP + NH3 + Undecaprenyl-diphospho-N-acetylmuramoyl-(N-acetylglucosamine)-L-alanyl-D-glutamyl-L-lysyl-D-alanyl-D-alanine → ADP + Phosphate + H+ + Undecaprenyl-diphospho-N-acetylmuramoyl-(N-acetylglucosamine)-L-alanyl-D-glutaminyl-L-lysyl-D-alanyl-D-alanine  (cytosol)
   Genes: glnA [FERP_RS08330]

Inositol phosphate metabolism
1. myo-Inositol-1-phosphate synthase (rxn00609_c0)
   Inositol 1-phosphate ⇌ D-glucose-6-phosphate  (cytosol)
   Genes: FERP_RS04860

Aminobenzoate degradation
1. Acylamide aminohydrolase (rxn03869_c0), EC 3.5.1.4
   H2O + Benzamide → NH3 + Benzoate  (cytosol)
   Genes: FERP_RS01995

Synthesis and degradation of ketone bodies
1. acetyl-CoA:acetoacetyl-CoA C-acetyltransferase (thioester-hydrolysing, carboxymethyl-forming) (rxn01454_c0), EC 2.3.3.10, 4.1.3.5
   H2O + Acetyl-CoA + Acetoacetyl-CoA → CoA + H+ + HMG-CoA  (cytosol)
   Genes: FERP_RS04875

Pentose and glucuronate interconversions
1. UTP:alpha-D-glucose-1-phosphate uridylyltransferase (rxn00213_c0), EC 2.7.7.9
   UTP + Glucose-1-phosphate ⇌ PPi + UDP-glucose  (cytosol)
   Genes: galU [FERP_RS11930]

superpathway of chorismate metabolism
1. GTP 7,8-8,9-dihydrolase (rxn00299_c0), EC 3.5.4.16
   H2O + GTP → Formate + H+ + 7,8-Dihydroneopterin 3'-triphosphate  (cytosol)
   Genes: mptA [FERP_RS03760]
2. 1,4-dihydroxy-2-naphthoate octaprenyltransferase (rxn08333_c0), EC 2.5.1.74
   1-4-Dihydroxy-2-naphthoate + Farnesylfarnesylgeraniol → CO2 + PPi + 2-Demethylmenaquinol 8  (cytosol)

choline-O-sulfate degradation
1. Choline sulfate sulfohydrolase (rxn00756_c0), EC 3.1.6.6
   H2O + Choline sulfate → Sulfate + H+ + Choline  (cytosol)
   Genes: FERP_RS12020

Lysine degradation
1. 6-Amino-2-oxohexanoate cyclation (rxn02916_c0)
   2-Oxo-6-aminocaproate → H2O + H+ + delta1-Piperideine-2-carboxylate  (cytosol)
2. Butanoyl-CoA:(acceptor) 2,3-oxidoreductase (rxn00868_c0), EC 1.3.1.44, 1.3.8.1
   NADH + H+ + Crotonyl-CoA → NAD + Butyryl-CoA  (cytosol)
   Genes: FERP_RS05015 and FERP_RS09780 and FERP_RS12770 and FERP_RS11645 and FERP_RS12340 and FERP_RS07875 and FERP_RS07810 and FERP_RS07515

Tyrosine metabolism
1. 3-Hydroxyphenylacetate,NADH:oxygen oxidoreductase (3-hydroxylating) (rxn02363_c0), EC 1.14.13.3, 1.14.14.9
   NADH + O2 + H+ + 3-Hydroxyphenylacetate → H2O + NAD + Homoprotocatechuate  (cytosol)
   Genes: FERP_RS04550
2. 4-hydroxyphenylacetate,NADH:oxygen oxidoreductase (3-hydroxylating) (rxn01945_c0), EC 1.14.13.3, 1.14.14.9
   NADH + O2 + H+ + 4-Hydroxyphenylacetate → H2O + NAD + Homoprotocatechuate  (cytosol)
   Genes: FERP_RS04550

Galactose metabolism
1. UDPglucose 4-epimerase (rxn00214_c0), EC 5.1.3.2
   UDP-glucose ⇌ UDP-galactose  (cytosol)
   Genes: FERP_RS01780

Citric Acid Cycle
1. fumarate reductase (rxn08527_c0), EC 1.3.99.1
   Fumarate + Menaquinol 8 ⇌ Succinate + Menaquinone 8  (cytosol)
   Genes: FERP_RS06175 or (FERP_RS06175 and FERP_RS06180)
2. fumarate reductase (rxn08528_c0), EC 1.3.99.1
   Fumarate + 2-Demethylmenaquinol 8 ⇌ Succinate + 2-Demethylmenaquinone 8  (cytosol)
   Genes: FERP_RS06175 or (FERP_RS06175 and FERP_RS06180)

Oxidoreduction of electron transfer metabolites
1. NADH dehydrogenase (ubiquinone-8 & 3.5 protons) (rxn10122_c0), EC 1.6.5.3
   NADH [cytosol] + 4.5 H+ [cytosol] + Ubiquinone-8 [cytosol] ⇌ NAD [cytosol] + 3.5 H+ [extracellular space] + Ubiquinol-8 [cytosol]
   Genes: FERP_RS07525 or (nuoB [FERP_RS08560] and FERP_RS08550 and FERP_RS08575 and nuoH [FERP_RS08570] and FERP_RS08545 and FERP_RS03570 and FERP_RS08540 and FERP_RS03555 and FERP_RS03565 and FERP_RS08565)

rubber biosynthesis
1. Farnesyl diphosphate:Isopentenyl diphosphate farnesyl cistransferase (rxn03843_c0), EC 2.5.1.-
   Isopentenyldiphosphate + Farnesyldiphosphate → PPi + H+ + trans,trans,cis-Geranylgeranyl diphosphate  (cytosol)
   Genes: uppS [FERP_RS09970]

Glutathione metabolism
1. L-cysteinylglycine dipeptidase (rxn00650_c0), EC 3.4.11.1, 3.4.11.2, 3.4.11.23
   H2O + Cys-Gly ⇌ Glycine + L-Cysteine  (cytosol)
   Genes: map [FERP_RS12470] or (FERP_RS12740 and FERP_RS12475)
2. glutathione gamma-glutamylaminopeptidase (rxn00350_c0), EC 2.3.2.2, 3.4.19.13
   L-Glutamate + Cys-Gly → H2O + GSH  (cytosol)

Fructose and mannose metabolism
1. D-Mannose 6-phosphate 1,6-phosphomutase (rxn01329_c0), EC 5.4.2.8
   D-mannose-6-phosphate ⇌ D-Mannose1-phosphate  (cytosol)
   Genes: glmM [FERP_RS00515]
2. GDP:D-mannose-1-phosphate guanylyltransferase (rxn00640_c0), EC 2.7.7.22
   GDP + D-Mannose1-phosphate ⇌ Phosphate + GDP-mannose  (cytosol)
   Genes: FERP_RS10010

adenosylcobalamin biosynthesis II (aerobic)
1. S-adenosyl-L-methionine:uroporphyrinogen-III C-methyltransferase (rxn05005_c0), EC 2.1.1.107
   S-Adenosyl-L-methionine + UroporphyrinogenIII ⇌ S-Adenosyl-homocysteine + H+ + Precorrin 1  (cytosol)
   Genes: cobA [FERP_RS08880]
2. S-adenosyl-L-methionine:precorrin-1 C-methyltransferase (rxn05006_c0), EC 2.1.1.107
   S-Adenosyl-L-methionine + Precorrin 1 ⇌ S-Adenosyl-homocysteine + Precorrin 2  (cytosol)
   Genes: cobA [FERP_RS08880]

Butanoate metabolism
1. Acetoacetate:CoA ligase (AMP-forming) (rxn00988_c0), EC 6.2.1.16
   ATP + CoA + Acetoacetate → PPi + AMP + H+ + Acetoacetyl-CoA  (cytosol)
   Genes: FERP_RS11215 and FERP_RS07815 and FERP_RS00410 and FERP_RS08385 and FERP_RS05215

Vitamin B6 metabolism
1. O-Phospho-4-hydroxy-L-threonine phospho-lyase (adding water) (rxn03446_c0), EC 4.2.3.1
   H2O + 4-(Phosphonooxy)-threonine → Phosphate + 4-Hydroxy-L-threonine  (cytosol)
   Genes: thrC [FERP_RS11085] and thrC [FERP_RS03675]
2. Pyridoxal 5-phosphate synthase (rxn05144_c0)
   L-Glutamine + Glyceraldehyde3-phosphate + D-Ribulose5-phosphate → 3 H2O + Phosphate + Pyridoxal phosphate + L-Glutamate + H+  (cytosol)
   Genes: pdxT [FERP_RS10065] or pdxS [FERP_RS10060]

aerobic respiration I (cytochrome c)
1. fumarate reductase complex (i.e. FRD, involved in anaerobic respiration, repressed in aerobic respiration) (rxn09272_c0), EC 1.3.5.1, 1.3.99.1
   Succinate + Ubiquinone-8 ⇌ Fumarate + Ubiquinol-8  (cytosol)
   Genes: FERP_RS06175 or (FERP_RS06175 and FERP_RS06180)

long-chain fatty acid activation
1. acyl-coenzyme A ligase (rxn09449_c0), EC 6.2.1.3
   ATP + CoA + ocdca ⇌ PPi + AMP + H+ + strcoa  (cytosol)
   Genes: FERP_RS11215 and FERP_RS07815 and FERP_RS00410 and FERP_RS08385 and FERP_RS05215
2. acyl-coenzyme A ligase (rxn05736_c0), EC 6.2.1.3
   ATP + CoA + Myristic acid → PPi + AMP + H+ + Myristoyl-CoA  (cytosol)
   Genes: FERP_RS11215 and FERP_RS07815 and FERP_RS00410 and FERP_RS08385 and FERP_RS05215

Valine, leucine, and isoleucine metabolism
1. 3-Hydroxy-2-methylpropanoate:NAD+ oxidoreductase (rxn01480_c0), EC 1.1.1.31
   NAD + 3-Hydroxyisobutyrate ⇌ NADH + H+ + 3-Oxo-2-methylpropanoate  (cytosol)
   Genes: FERP_RS09765 and FERP_RS11610 and FERP_RS00890 and FERP_RS05170
2. 3-isopropylmalate dehydrogenase (rxn13022_c0)
   NAD + 2-Isopropylmalate → NADH + CO2 + 4MOP  (cytosol)

Central Metabolism
1. 2-oxoglutarate synthase (rev) (rxn05939_c0), EC 1.2.7.3
   CO2 + H+ + Succinyl-CoA + Reducedferredoxin ⇌ CoA + 2-Oxoglutarate + Oxidizedferredoxin  (cytosol)
   Genes: FERP_RS06455 or FERP_RS06460

Carbon fixation pathways in prokaryotes
1. Succinate:(acceptor) oxidoreductase (rxn00288_c0), EC 1.3.99.1
   Fumarate + FADH2 → FAD + Succinate + H+  (cytosol)
   Genes: FERP_RS06175 and FERP_RS06180

Glycerolipid metabolism
1. Glycerol:NAD+ oxidoreductase (rxn00763_c0), EC 1.1.1.-, 1.1.1.1, 1.1.1.21
   NAD + Glycerol ⇌ NADH + H+ + D-Glyceraldehyde  (cytosol)
   Genes: FERP_RS07390

Channel-type facilitator
1. potassium transport out via proton antiport (rxn05596_c0), EC 2.A.37.-.-
   H+ [extracellular space] + K+ [cytosol] ⇌ H+ [cytosol] + K+ [extracellular space]
   Genes: FERP_RS00560 or trkA [FERP_RS00555]

Styrene degradation
1. AMID5 (rxn03839_c0), EC 3.5.1.4
   H2O + Acrylamide → NH3 + Acrylate  (cytosol)
   Genes: FERP_RS01995

Nucleotide Metabolism
1. adenylate kinase (Inorganic triphosphate) (rxn10052_c0)
   AMP + Triphosphate ⇌ ADP + PPi  (cytosol)
   Genes: FERP_RS05500

superpathway of histidine, purine, and pyrimidine biosynthesis
1. (S)-dihydroorotate:quinone oxidoreductase (rxn08335_c0), EC 1.3.3.1, 1.3.5.2
   S-Dihydroorotate + Ubiquinone-8 → Orotate + Ubiquinol-8  (cytosol)
   Genes: FERP_RS00270 and FERP_RS04710

Tryptophan metabolism
1. Indole-3-acetamide amidohydrolase (rxn02222_c0), EC 3.5.1.4
   H2O + Indole-3-acetamide → NH3 + Indoleacetate  (cytosol)
   Genes: FERP_RS01995

Fatty acid activation
1. fatty-acid--CoA ligase (octadecenoate) (rxn09448_c0)
   ATP + CoA + octadecenoate → PPi + AMP + Octadecenoyl-CoA  (cytosol)
   Genes: FERP_RS11215 and FERP_RS07815 and FERP_RS00410 and FERP_RS08385 and FERP_RS05215

superpathway of purine nucleotides de novo biosynthesis II
1. glycinamide ribonucleotide transformylase (rxn04783_c0), EC 2.1.2.-
   ATP + Formate + GAR → ADP + Phosphate + H+ + N-Formyl-GAR  (cytosol)

Lipid A-core biosynthesis (E. coli K-12)
1. heptosyltransferase I (LPS core synthesis) (rxn08710_c0), EC 2.4.-.-
   3 H+ + kdo2-lipid a + ADP-L-glycero-D-manno-heptose → ADP + heptosyl-kdo2-lipidA  (cytosol)
2. heptosyltransferase II (LPS core synthesis) (rxn08711_c0), EC 2.-.-.-
   ADP-L-glycero-D-manno-heptose + heptosyl-kdo2-lipidA → ADP + heptosyl-heptosyl-kdo2-lipidA  (cytosol)

Teichoic acid biosynthesis
1. trans-hexaprenyltranstransferase (rxn03891_c0), EC 2.5.1.-, 2.5.1.30
   Isopentenyldiphosphate + all-trans-Hexaprenyl diphosphate → PPi + H+ + all-trans-Heptaprenyl diphosphate  (cytosol)

Fatty acid synthesis
1. Fatty acid biosynthesis (n-C18:0) (rxn10954_c0)
   8 H2O + 16 NADP + 7 CO2 + 7 ACP + Octadecanoyl-ACP → 16 NADPH + 15 H+ + Acetoacetyl-ACP + 7 Malonyl-acyl-carrierprotein-  (cytosol)

heptadecane biosynthesis
1. stearate-[acyl-carrier-protein] ligase (rxn08019_c0), EC 6.2.1.20
   ATP + ocdca + ACP → PPi + AMP + 2 H+ + Octadecanoyl-ACP  (cytosol)

Fatty Acid Metabolism
1. stearoyl-CoA desaturase (n-C18:0CoA -> n-C18:1CoA) (rxn09458_c0)
   2 H2O + NADP + Octadecenoyl-CoA → NADPH + O2 + 2 H+ + strcoa  (cytosol)

superpathway of phospholipid biosynthesis I (bacteria)
1. acyl-CoA:sn-glycerol-3-phosphate 1-O-acyltransferase (rxn10204_c0), EC 2.3.1.15
   Glycerol-3-phosphate + strcoa → CoA + 1-octadecanoyl-sn-glycerol 3-phosphate  (cytosol)

Toluene degradation
1. 4-Hydroxybenzaldehyde:NADP+ oxidoreductase (rxn00958_c0), EC 1.2.1.7
   H2O + NADP + p-Hydroxybenzaldehyde → NADPH + 2 H+ + 4-Hydroxybenzoate  (cytosol)

L-leucine degradation I
1. 4-methyl-2-oxopentanoate:NAD+ oxidoreductase (CoA-mehtylpropanoylating) (rxn01207_c0), EC 1.2.1.25
   NAD + CoA + 4MOP → NADH + CO2 + Isovaleryl-CoA  (cytosol)

Caffeine metabolism
1. rxn07758 (rxn07758_c0), EC 1.13.12.-
   H2O + NADP + Formaldehyde + XAN → NADPH + O2 + H+ + 3-Methylxanthine  (cytosol)
2. rxn07764 (rxn07764_c0), EC 1.13.12.-
   H2O + NADP + Formaldehyde + 3-Methylxanthine → NADPH + O2 + H+ + Theophylline  (cytosol)

Threonine and Lysine Metabolism
1. diaminopimelate dehydrogenase (rxn10484_c0)
   NADPH + NH3 + 2 H+ + tetrahydrodipicolinate → NADP + meso-2,6-Diaminopimelate  (cytosol)

Nucleotides and nucleic acids
1. uricase (rxn09370_c0), EC 1.7.3.3
   CO2 + H2O2 + H+ + Allantoin → 2 H2O + O2 + Urate  (cytosol)

Chloroalkane and chloroalkene degradation
1. Formaldehyde:NAD+ oxidoreductase (rxn00429_c0), EC 1.2.1.46
   H2O + NAD + Formaldehyde → NADH + Formate + 2 H+  (cytosol)

L-lysine biosynthesis I
1. L-Aspartate-4-semialdehyde hydro-lyase (adding pyruvate and cyclizing) (rxn01644_c0), EC 4.2.1.52
   Pyruvate + L-Aspartate4-semialdehyde → 2 H2O + H+ + Dihydrodipicolinate  (cytosol)

Cell Envelope Biosynthesis
1. fatty-acid-CoA thioesterase (tetradecenoate) (rxn08442_c0)
   H2O + Tetradecenoyl-CoA → CoA + 2 H+ + tetradecenoate  (cytosol)
2. acyl-[acyl-carrier-protein] synthetase  (n-C14:1) (rxn08015_c0), EC 6.2.1.20
   ATP + ACP + tetradecenoate → PPi + AMP + 2 H+ + Tetradecenoyl-ACP  (cytosol)

Carbon fixation in photosynthetic organisms
1. D-fructose-6-phosphate D-erythrose-4-phosphate-lyase (adding phosphate; acetyl-phosphate-forming) (rxn00548_c0), EC 4.1.2.22
   Phosphate + D-fructose-6-phosphate → H2O + Acetylphosphate + D-Erythrose4-phosphate  (cytosol)

D-Alanine metabolism
1. D-AlanineD-Alanine ligase (ADP-forming) (rxn00851_c0), EC 6.3.2.4
   ATP + 2 D-Alanine → ADP + Phosphate + H+ + Ala-Ala  (cytosol)

superpathway of (Kdo)2-lipid A biosynthesis
1. D-arabinose-5-phosphate aldose-ketose-isomerase (rxn01117_c0), EC 5.3.1.13
   D-Ribulose5-phosphate → D-Arabinose5-phosphate  (cytosol)